Acarbose and validamycin biosynthesis - Candidatus Thiocaldithrix dubininis
KEGG pathway tdu00525
Organism: Candidatus Thiocaldithrix dubininis (Prokaryotes > Bacteria > other Gammaproteobacteria > Thiocaldithrix)
Derived from the reference map by orthology, which does not show that the pathway is active here.
Class: Metabolism > Biosynthesis of other secondary metabolites

## Reactions
  D-Glucose 1-phosphate => dTDP-glucose. dTTP + D-Glucose 1-phosphate <=> Diphosphate + dTDP-glucose (R02328, EC 2.7.7.24). Catalysed by glucose-1-phosphate thymidylyltransferase: rfbA (QJT80_03715).
  dTDP-glucose => dTDP-4-oxo-6-deoxy-D-glucose. dTDP-glucose <=> dTDP-4-oxo-6-deoxy-D-glucose + H2O (R06513, EC 4.2.1.46). Catalysed by dTDP-glucose 4,6-dehydratase: rfbB (QJT80_03700).
